Pathway: Ascorbate and aldarate metabolism - Ectopseudomonas mendocina ymp
KEGG pathway pmy00053
Organism: Ectopseudomonas mendocina ymp (Prokaryotes > Bacteria > other Gammaproteobacteria > Ectopseudomonas)
Genes are placed on KEGG's reference pathway by orthology. The organism may not use every step.
Class: Metabolism > Carbohydrate metabolism

[Reactions]
  UDP-glucose => UDP-glucuronate. UDP-glucose + H2O + 2 NAD+ <=> UDP-glucuronate + 2 NADH + 2 H+ (R00286, EC 1.1.1.22). Catalysed by UDPglucose 6-dehydrogenase: Pmen_2354.
  D-Glucuronolactone <=> D-Glucarate. D-Glucuronolactone + NAD+ + 2 H2O <=> D-Glucarate + NADH + H+ (R02957, EC 1.2.1.3). Catalysed by aldehyde dehydrogenase (NAD+): Pmen_0440.
  D-Glucarate <=> 5-Dehydro-4-deoxy-D-glucarate. D-Glucarate <=> 5-Dehydro-4-deoxy-D-glucarate + H2O (R02752, EC 4.2.1.40). Catalysed by glucarate dehydratase: Pmen_1214, Pmen_1216.
  5-Dehydro-4-deoxy-D-glucarate <=> 2,5-Dioxopentanoate. 5-Dehydro-4-deoxy-D-glucarate <=> 2,5-Dioxopentanoate + H2O + CO2 (R02279, EC 4.2.1.41). Catalysed by 5-dehydro-4-deoxyglucarate dehydratase: Pmen_1215.
  2,5-Dioxopentanoate <=> 2-Oxoglutarate. 2,5-Dioxopentanoate + NADP+ + H2O <=> 2-Oxoglutarate + NADPH + H+ (R00264, EC 1.2.1.26, 1.2.1.3). Catalysed by aldehyde dehydrogenase (NAD+): Pmen_0440; 2,5-dioxopentanoate dehydrogenase: Pmen_0227.
  D-Glucarate <=> 2-Dehydro-3-deoxy-D-glucarate. D-Glucarate <=> 2-Dehydro-3-deoxy-D-glucarate + H2O (R08056, EC 4.2.1.40). Catalysed by glucarate dehydratase: Pmen_1214, Pmen_1216.
  D-Galacturonate => D-Galactaro-1,5-lactone. D-Galacturonate + NAD+ <=> D-Galactaro-1,5-lactone + NADH + H+ (R10841, EC 1.1.1.203). Catalysed by uronate dehydrogenase: Pmen_3299.
  D-Galactarate <=> 5-Dehydro-4-deoxy-D-glucarate. D-Galactarate <=> 5-Dehydro-4-deoxy-D-glucarate + H2O (R05608, EC 4.2.1.42). Catalysed by galactarate dehydratase: Pmen_1218.
